One subsystem of EMBL GEMs Gordonia westfalica DSM 44215, a genome-scale metabolic model of Gordonia westfalica DSM 44215: 7 reactions and 9 genes.
The model file names no subsystems; reactions are grouped by the subsystem or pathway that their identifiers have in BiGG, VMH, KEGG or MetaCyc, so a group may be only a fragment of its pathway.

1. D-serine dehydrogenase
   NADP+ + D-Serine <=> 2-Aminomalonate semialdehyde + H+ + NADPH  (cytosol)
   Genes: WP_074851644.1

2. L-serine dehydrogenase, EC 1.1.1.276
   NADP+ + L-Serine <=> 2-Aminomalonate semialdehyde + H+ + NADPH  (cytosol)
   Genes: WP_074851644.1

3. Phosphoglycerate dehydrogenase, EC 1.1.1.95
   3-Phospho-D-glycerate + NAD+ => 3-Phosphohydroxypyruvate + H+ + NADH  (cytosol)
   Genes: WP_074849654.1

4. Phosphoserine transaminase, EC 2.6.1.52
   3-Phosphohydroxypyruvate + L-Glutamate => 2-Oxoglutarate + O-Phospho-L-serine  (cytosol)

5. Phosphoserine phosphatase (L-serine), EC 3.1.3.3
   H2O + O-Phospho-L-serine => Phosphate + L-Serine  (cytosol)
   Genes: WP_074849728.1 or WP_074851209.1

6. Glycine hydroxymethyltransferase, reversible, EC 2.1.2.1
   L-Serine + 5,6,7,8-Tetrahydrofolate <=> Glycine + H2O + 5,10-Methylenetetrahydrofolate  (cytosol)
   Genes: WP_074852897.1 or WP_099047903.1

7. L-serine deaminase, EC 4.3.1.19
   L-Serine => Ammonium + Pyruvate  (cytosol)
   Genes: WP_074850215.1 or WP_074850351.1 or WP_084811877.1

Subsystem: Glycine and Serine Metabolism